PlantSEED subsystem: PUFA enrichment in oilseed

Organism: Selaginella moellendorffii. PlantSEED functional roles with their genes and reactions; genes were assigned by protein similarity to curated Arabidopsis enzymes.

Diacylglycerol cholinephosphotransferase (EC 2.7.8.2)
  genes: 270170
  CDPcholine + 1,2-Diacyl-sn-glycerol <=> CMP + H+ + Lecithin

Class: Lipids

MetaCyc pathways covered: diacylglycerol biosynthesis (PUFA enrichment in oilseed)